Organism: Solanum tuberosum
Source: MapMan bin assignment (Mercator4 v7, UniTato)

Genes assigned to this bin (3):
- Soltu.DM.04G023810
- Soltu.DM.04G023820
- Soltu.DM.04G023970

MapMan bin: Vesicle trafficking > clathrin coated vesicle-independent machinery > SPG11-ZFYVE scaffold > scaffold component *(SPG11)
Identifier: 22.6.1.2
Parent bin: Vesicle trafficking > clathrin coated vesicle-independent machinery > SPG11-ZFYVE scaffold
